Pathway: Wnt signaling pathway - Pongo abelii (Sumatran orangutan)
KEGG pathway pon04310
Organism: Pongo abelii (Sumatran orangutan) (Eukaryotes > Animals > Mammals > Primates)
The steps and any description are KEGG's general ones. This genome's genes are matched to them by orthology.
Class: Environmental Information Processing > Signal transduction

Interactions and regulation (reference wiring, genes placed by orthology):
  Key: -> activation, -| inhibition, => induced expression, =| repressed expression, --- binding, -+- dissociation, ..> indirect effect, -/- lost interaction, ... state change.
  RSPO1 group (RSPO1, RSPO2, RSPO3, RSPO4) is linked to LGR4/LGR5/LGR6 (relation type not given)
  RSPO1 group -| RNF43; ZNRF3
  ZNRF3 -| FZD2 group (FZD2, FZD3, FZD4, FZD5, FZD8, FZD6, FZD7, FZD1, FZD9, FZD10)
  FZD2 group ..> DVL3/DVL2/DVL1
  DVL3/DVL2/DVL1 -| GSK3B
  DVL3/DVL2/DVL1 --- CSNK2A1/CSNK2A2/CSNK2B
  GSK3B --- FRAT1/FRAT2
  GSK3B -| CTNNB1 (phosphorylation)
  FRAT1/FRAT2 --- DVL3/DVL2/DVL1
  CTNNB1 -> TCF7 group (TCF7, TCF7L1, TCF7L2, LEF1)
  TCF7 group => MYC; JUN; FOSL1; CCND1/CCND2/CCND3; PPARD; MMP7
  RNF43 -| FZD2 group
  PORCN -> WNT2 group (WNT2, WNT2B, WNT3, WNT3A, WNT4, WNT5B, WNT5A, WNT6, WNT7A, WNT7B, WNT8A, WNT8B, WNT9A, WNT9B, WNT10B, WNT10A, WNT11, WNT16, WNT1)
  WNT2 group -> FZD2 group; LRP5/LRP6
  LRP5/LRP6 --- FZD2 group
  CER1 -| WNT2 group
  NOTUM -| WNT2 group
  SERPINF1 -| LRP5/LRP6
  SFRP1 group (SFRP1, SFRP2, FRZB, SFRP4, SFRP5) -| WNT2 group; FZD2 group
  CXXC4 -| DVL3/DVL2/DVL1
  PRKACB/PRKACG/PRKACA --- PSEN1
  PRKACB/PRKACG/PRKACA -| GSK3B
  PRKACB/PRKACG/PRKACA phosphorylates CTNNB1
  PSEN1 -> CTNNB1
  CSNK1A1/CSNK1A1L/100448720 [CSNK1A] --- AXIN1/AXIN2; CTNNB1
  AXIN1/AXIN2 --- CSNK1E; DVL3/DVL2/DVL1; GSK3B; APC/APC2; CTNNB1
  APC/APC2 --- CTNNB1; DVL3/DVL2/DVL1
  LZTS2 -| CTNNB1
  MAP3K7 phosphorylates NLK
  NLK -| TCF7 group (phosphorylation)
  CHD8 -| CTNNB1
  RUVBL1 --- TCF7 group; CTNNB1
  SMAD4 -> TCF7 group
  CREBBP/EP300 --- TCF7 group
  WIF1 -| WNT2 group
  DKK1/DKK4/DKK2 -| LRP5/LRP6
  SOST -| LRP5/LRP6
  BAMBI -> LRP5/LRP6; FZD2 group (binding/association)
  BAMBI -> DVL3/DVL2/DVL1
  APCDD1L/APCDD1 -| WNT2 group; LRP5/LRP6
  NKD1/NKD2 -> DVL3/DVL2/DVL1
  NKD1/NKD2 -| DVL3/DVL2/DVL1
  DVL3/DVL2/DVL1 ..> RAC1/RAC2/RAC3
  DVL3/DVL2/DVL1 --- VANGL1/VANGL2; PRICKLE3 group (PRICKLE3, PRICKLE1, PRICKLE2, PRICKLE4)
  PRICKLE3 group --- VANGL1/VANGL2
  RAC1/RAC2/RAC3 -> MAPK10/MAPK8/MAPK9
  SENP2 -| DVL3/DVL2/DVL1
  TP53 ..> SIAH1/100451947 [SIAH1]
  SIAH1/100451947 [SIAH1] --- CACYBP/100447032 [CACYBP]/100448474 [CACYBP]; CTNNB1
  CACYBP/100447032 [CACYBP]/100448474 [CACYBP] --- PPP2CA/103889698 [SKP1]/112135798 [SKP1]
  PPP2CA/103889698 [SKP1]/112135798 [SKP1] --- TBL1X/TBL1XR1/129053371 [TBL1]
  TBL1X/TBL1XR1/129053371 [TBL1] --- APC/APC2
  TBL1X/TBL1XR1/129053371 [TBL1] ubiquitinates CTNNB1
  APC/APC2 --- PPP2CA/103889698 [SKP1]/112135798 [SKP1]
  BTRC/FBXW11 ubiquitinates CTNNB1
  BTRC/FBXW11 --- PPP2CA/103889698 [SKP1]/112135798 [SKP1]
  PPP2CA/103889698 [SKP1]/112135798 [SKP1] --- CUL1
  CUL1 --- RBX1
  CTNNBIP1 -| CTNNB1
  MCC -| CCAR2
  CCAR2 -| SIRT1
  SIRT1 -| CTNNB1
  SOX17 -| TCF7 group
  CTBP2/CTBP1 -| TCF7 group
  TLE1 group (TLE1, TLE3, TLE6, TLE2, TLE7, 100462498 [GRO]) -| TCF7 group
  CTNND2 -| TCF7 group
  RHOA ..> MAPK10/MAPK8/MAPK9
  RHOA -+- DAAM1/DAAM2
  RHOA -> ROCK2
  DAAM1/DAAM2 --- DVL3/DVL2/DVL1
  WNT11 -> FZD2 group
  FZD2 group --- GPC4; ROR1/ROR2; RYK
  INVS/100454053 [INVS] --- DVL3/DVL2/DVL1
  WNT5B/WNT5A -> FZD2 group
  FZD2 group ..> PLCB1 group (PLCB1, PLCB2, PLCB3, PLCB4)
  PLCB1 group is linked to CAMK2A group (CAMK2A, CAMK2B, CAMK2D, CAMK2G), PPP3CA group (PPP3CA, PPP3CB, PPP3CC, PPP3R2, PPP3R1) and PRKCA/PRKCB/PRKCG via Calcium cation
  PPP3CA group dephosphorylates NFATC1 group (NFATC1, NFATC2, NFATC3, NFATC4)

Genes:
  PORCN (100447682): protein-serine O-palmitoleoyltransferase porcupine isoform X4 [K00181; EC 2.3.1.250]
  WNT2 (100137034): protein Wnt-2 precursor [K00182]
  WNT2B (100460815): protein Wnt-2b isoform X1 [K00182]
  WNT3 (100431449): proto-oncogene Wnt-3 [K00312]
  WNT3A (100448240): protein Wnt-3a isoform X1 [K00312]
  WNT4 (100436330): protein Wnt-4 [K00408]
  WNT4 (129047295): protein Wnt-4 [K00408]
  WNT5B (100174132): protein Wnt-5b precursor [K00444]
  WNT5A (100447525): protein Wnt-5a isoform X1 [K00444]
  WNT6 (100440643): protein Wnt-6 [K00445]
  WNT7A (100441147): protein Wnt-7a [K00572]
  WNT7B (100451196): protein Wnt-7b isoform X1 [K00572]
  WNT8A (100448766): protein Wnt-8a isoform X1 [K00714]
  WNT8B (100450268): protein Wnt-8b [K00714]
  WNT9A (100452135): protein Wnt-9a [K01064]
  WNT9B (100462535): protein Wnt-9b isoform X1 [K01064]
  WNT10B (100440744): protein Wnt-10b [K01357]
  WNT10A (100441013): protein Wnt-10a [K01357]
  WNT11 (100443554): protein Wnt-11 [K01384]
  MMP7 (100458458): matrilysin [K01397; EC 3.4.24.23]
  WNT16 (100452466): protein Wnt-16 [K01558]
  CER1 (100457598): cerberus 1 [K01645]
  WIF1 (100440377): WNT inhibitory factor 1 [K01691]
  APC (100431482): adenomatous polyposis coli protein isoform X2 [K02085]
  APC2 (100435472): adenomatous polyposis coli protein 2 isoform X1 [K02085]
  CTNNB1 (100173739): catenin beta-1 [K02105]
  AXIN1 (100434225): axin-1 isoform X1 [K02157]
  DKK1 (100435550): dickkopf 1/2/4 [K02165]
  DKK4 (100442184): dickkopf 1/2/4 [K02165]
  DKK2 (100445173): dickkopf 1/2/4 [K02165]
  SFRP1 (100436273): secreted frizzled-related protein 1 [K02166]
  SFRP2 (100457192): secreted frizzled-related protein 2 [K02176]
  SFRP4 (100449407): secreted frizzled-related protein 4 [K02185]
  SFRP5 (100436048): secreted frizzled-related protein 5 [K02222]
  FZD2 (100452043): frizzled-2 [K02235]
  FZD3 (100457942): frizzled-3 [K02329]
  DVL3 (100448038): segment polarity protein dishevelled homolog DVL-3 isoform X1 [K02353]
  DVL2 (100454011): segment polarity protein dishevelled homolog DVL-2 isoform X2 [K02353]
  DVL1 (100454488): segment polarity protein dishevelled homolog DVL-1 isoform X1 [K02353]
  FZD4 (100447615): frizzled-4 [K02354]
  FZD5 (100458618): frizzled-5 [K02375]
  FZD8 (112135184): frizzled-8 [K02375]
  FZD6 (100172142): frizzled-6 precursor [K02376]
  FZD7 (100437467): frizzled-7 [K02432]
  FZD1 (100444369): frizzled-1 [K02432]
  TCF7 (100461234): transcription factor 7 isoform X1 [K02620]
  PRKCA (100434355): protein kinase C alpha type isoform X2 [K02677; EC 2.7.11.13]
  FZD9 (100438736): frizzled-9 [K02842]
  FZD10 (100442825): frizzled-10 [K02842]
  LRP5 (100449188): low-density lipoprotein receptor-related protein 5 isoform X1 [K03068]
  LRP6 (100452008): low-density lipoprotein receptor-related protein 6 isoform X1 [K03068]
  FRAT1 (100461775): proto-oncogene FRAT1 [K03069]
  GSK3B (100447772): glycogen synthase kinase-3 beta isoform X1 [K03083; EC 2.7.11.26]
  PPP2CA (100174716): S-phase kinase-associated protein 1 [K03094]
  103889698: S-phase kinase-associated protein 1-like [K03094]
  112135798: S-phase kinase-associated protein 1-like [K03094]
  FRAT2 (100462141): GSK-3-binding protein FRAT2 [K03096]
  CSNK2A1 (100173187): casein kinase II subunit alpha [K03097; EC 2.7.11.1]
  CSNK2A2 (100450298): casein kinase II subunit alpha' isoform X1 [K03097; EC 2.7.11.1]
  CSNK2B (100452206): casein kinase II subunit beta [K03115]
  WNT1 (100441356): proto-oncogene Wnt-1 [K03209]
  NKD1 (100437598): protein naked cuticle homolog 1 [K03213]
  NKD2 (100461343): protein naked cuticle homolog 2 isoform X1 [K03213]
  CXXC4 (100437255): Dvl-binding protein IDAX [K03344]
  SENP2 (100171874): sentrin-specific protease 2 [K03345; EC 3.4.22.68]
  CUL1 (100189917): cullin 1 [K03347]
  BTRC (100171847): F-box/WD repeat-containing protein 1A [K03362]
  FBXW11 (100432610): F-box/WD repeat-containing protein 11 isoform X1 [K03362]
  RBX1 (100441665): E3 ubiquitin-protein ligase RBX1 isoform X2 [K03868; EC 2.3.2.32]
  LGR5 (100458220): leucine-rich repeat-containing G protein-coupled receptor 5 [K04308]
  LGR4 (100174574): leucine-rich repeat-containing G protein-coupled receptor 4 [K04309]
  PRKACB (100174748): cAMP-dependent protein kinase catalytic subunit beta isoform 2 [K04345; EC 2.7.11.11]
  PRKACG (100431906): cAMP-dependent protein kinase catalytic subunit gamma [K04345; EC 2.7.11.11]
  PRKACA (100437102): cAMP-dependent protein kinase catalytic subunit alpha isoform X1 [K04345; EC 2.7.11.11]
  PPP3CA (100174530): protein phosphatase 3 catalytic subunit alpha [K04348; EC 3.1.3.16]
  PPP3CB (100436675): serine/threonine-protein phosphatase 2B catalytic subunit beta isoform isoform X9 [K04348; EC 3.1.3.16]
  PPP3CC (100455542): serine/threonine-protein phosphatase 2B catalytic subunit gamma isoform isoform X1 [K04348; EC 3.1.3.16]
  MYC (100456735): myc proto-oncogene protein [K04377]
  AXIN2 (100431721): axin-2 isoform X1 [K04385]
  RAC1 (100443271): ras-related C3 botulinum toxin substrate 1 isoform X2 [K04392]
  MAP3K7 (100171454): mitogen-activated protein kinase kinase kinase 7 [K04427; EC 2.7.11.25]
  MAPK10 (100174482): mitogen-activated protein kinase 10 [K04440; EC 2.7.11.24]
  MAPK8 (100437424): mitogen-activated protein kinase 8 isoform X1 [K04440; EC 2.7.11.24]
  MAPK9 (100459133): mitogen-activated protein kinase 9 isoform X1 [K04440; EC 2.7.11.24]
  NFATC1 (100436209): nuclear factor of activated T-cells, cytoplasmic 1 isoform X1 [K04446]
  JUN (100450292): transcription factor Jun [K04448]
  TP53 (100435218): cellular tumor antigen p53 [K04451]
  NLK (100437341): serine/threonine-protein kinase NLK isoform X1 [K04468; EC 2.7.11.24]
  TCF7L1 (100436197): transcription factor 7-like 1 [K04490]
  TCF7L2 (100434811): transcription factor 7-like 2 isoform X1 [K04491]
  LEF1 (100447785): lymphoid enhancer-binding factor 1 isoform X2 [K04492]
  CTNNBIP1 (100431961): beta-catenin-interacting protein 1 (inhibitor of beta-catenin and Tcf-4) [K04493]
  CHD8 (134760046): chromodomain helicase DNA binding protein 8 [K04494; EC 5.6.2.-]
  SOX17 (100443758): transcription factor SOX17 (SOX group F) [K04495]
  CTBP2 (100452123): C-terminal-binding protein 2 isoform X1 [K04496; EC 1.1.1.428]
  CTBP1 (100461333): C-terminal-binding protein 1 isoform X2 [K04496; EC 1.1.1.428]
  TLE1 (100433665): transducin-like enhancer protein 1 isoform X1 [K04497]
  TLE3 (100458481): transducin-like enhancer protein 3 isoform X17 [K04497]
  TLE6 (100458868): transducin-like enhancer protein 6 [K04497]
  TLE2 (100459231): transducin-like enhancer protein 2 isoform X1 [K04497]
  100462498: transducin-like enhancer protein 4 isoform X5 [K04497]
  TLE7 (129050840): groucho [K04497]
  CREBBP (100445634): CREB-binding protein isoform X2 [K04498; EC 2.3.1.48]
  EP300 (100455260): histone acetyltransferase p300 isoform X4 [K04498; EC 2.3.1.48]
  RUVBL1 (100462068): ruvB-like 1 [K04499; EC 5.6.2.4]
  SMAD4 (100439171): mothers against decapentaplegic homolog 4 isoform X1 [K04501]
  FOSL1 (100454350): fos-related antigen 1 [K04502]
  CCND1 (100171625): G1/S-specific cyclin-D1 [K04503]
  PPARD (100444721): peroxisome proliferator-activated receptor delta isoform X1 [K04504]
  PSEN1 (100173083): presenilin-1 [K04505; EC 3.4.23.-]
  100451947: E3 ubiquitin-protein ligase SIAH1-like [K04506; EC 2.3.2.27]
  SIAH1 (100461683): E3 ubiquitin-protein ligase SIAH1 isoform X1 [K04506; EC 2.3.2.27]
  CACYBP (100174632): calcyclin binding protein [K04507]
  100447032: calcyclin binding protein [K04507]
  100448474: calcyclin binding protein [K04507]
  TBL1X (100446205): transducin (beta)-like 1 [K04508]
  TBL1XR1 (100450322): transducin (beta)-like 1 [K04508]
  129053371: transducin (beta)-like 1 [K04508]
  VANGL1 (100435338): vang-like [K04510]
  VANGL2 (100450773): vang-like [K04510]
  PRICKLE3 (100431372): prickle [K04511]
  PRICKLE1 (100437803): prickle [K04511]
  PRICKLE2 (100451169): prickle [K04511]
  PRICKLE4 (129047316): prickle [K04511]
  DAAM1 (100171665): disheveled-associated activator of morphogenesis 1 isoform X1 [K04512]
  DAAM2 (100441170): disheveled-associated activator of morphogenesis 2 [K04512]
  RHOA (100171605): transforming protein RhoA [K04513]
  CAMK2A (100172212): calcium/calmodulin-dependent protein kinase type II subunit alpha [K04515; EC 2.7.11.17]
  CAMK2B (100433531): calcium/calmodulin-dependent protein kinase type II subunit beta isoform X8 [K04515; EC 2.7.11.17]
  CAMK2D (100436747): calcium/calmodulin-dependent protein kinase type II subunit delta isoform X8 [K04515; EC 2.7.11.17]
  CAMK2G (100462386): calcium/calmodulin-dependent protein kinase type II subunit gamma isoform X2 [K04515; EC 2.7.11.17]
  CELSR1 (100453063): cadherin EGF LAG seven-pass G-type receptor 1 isoform X1 [K04600]
  CELSR2 (100436189): cadherin EGF LAG seven-pass G-type receptor 2 [K04601]
  CELSR3 (103890185): cadherin EGF LAG seven-pass G-type receptor 3 [K04602]
  ROR1 (100438421): inactive tyrosine-protein kinase transmembrane receptor ROR1 [K05122; EC 2.7.10.1]
  ROR2 (100441340): tyrosine-protein kinase transmembrane receptor ROR2 isoform X1 [K05123; EC 2.7.10.1]
  RYK (100447775): tyrosine-protein kinase RYK isoform X1 [K05128; EC 2.7.10.1]
  PLCB1 (100434502): 1-phosphatidylinositol 4,5-bisphosphate phosphodiesterase beta-1 isoform X1 [K05858; EC 3.1.4.11]
  PLCB2 (100458716): 1-phosphatidylinositol 4,5-bisphosphate phosphodiesterase beta-2 isoform X1 [K05858; EC 3.1.4.11]
  PLCB3 (100460060): 1-phosphatidylinositol 4,5-bisphosphate phosphodiesterase beta-3 [K05858; EC 3.1.4.11]
  PLCB4 (100461961): 1-phosphatidylinositol 4,5-bisphosphate phosphodiesterase beta-4 isoform X5 [K05858; EC 3.1.4.11]
  PPP3R2 (100461146): calcineurin subunit B type 2 [K06268]
  PPP3R1 (103889825): calcineurin subunit B type 1 [K06268]
  RAC2 (100431483): ras-related C3 botulinum toxin substrate 2 [K07860]
  RAC3 (112129584): ras-related C3 botulinum toxin substrate 3 isoform X1 [K07861]
  GPC4 (100440937): glypican 4 [K08110]
  LGR6 (100453009): leucine-rich repeat-containing G protein-coupled receptor 6 [K08399]
  CSNK1A1 (100173955): casein kinase I isoform alpha [K08957; EC 2.7.11.1]
  100448720: casein kinase 1, alpha [K08957; EC 2.7.11.1]
  CSNK1A1L (100451008): casein kinase I [K08957; EC 2.7.11.1]
  CSNK1E (100447547): casein kinase I isoform X2 [K08960; EC 2.7.11.1]
  CCND2 (100457978): G1/S-specific cyclin-D2 [K10151]
  CCND3 (100452570): G1/S-specific cyclin-D3 isoform X1 [K10152]
  BAMBI (100449424): BMP and activin membrane-bound inhibitor homolog (Xenopus laevis) [K10162]
  SIRT1 (100443901): NAD-dependent protein deacetylase sirtuin-1 isoform X1 [K11411; EC 2.3.1.286]
  RNF43 (100436481): E3 ubiquitin-protein ligase RNF43 isoform X1 [K15694; EC 2.3.2.27]
  ZNRF3 (100434118): E3 ubiquitin-protein ligase ZNRF3 isoform X1 [K16273; EC 2.3.2.27]
  SOST (100431718): sclerostin [K16834]
  NFATC2 (100450332): nuclear factor of activated T-cells, cytoplasmic 2 isoform X1 [K17332]
  NFATC3 (100458008): nuclear factor of activated T-cells, cytoplasmic 3 isoform X3 [K17333]
  NFATC4 (100461543): LOW QUALITY PROTEIN: nuclear factor of activated T-cells, cytoplasmic 4 [K17334]
  ROCK2 (100461801): rho-associated protein kinase 2 [K17388; EC 2.7.11.39]
  RSPO1 (100459585): R-spondin 1 [K19471]
  SERPINF1 (100457889): pigment epithelium-derived factor isoform X1 [K19614]
  INVS (100453593): inversin isoform X1 [K19626]
  100454053: LOW QUALITY PROTEIN: inversin-like [K19626]
  PRKCB (100439900): protein kinase C beta type isoform X2 [K19662; EC 2.7.11.13]
  PRKCG (100451563): protein kinase C gamma type isoform X1 [K19663; EC 2.7.11.13]
  NOTUM (100451418): palmitoleoyl-protein carboxylesterase NOTUM [K19882; EC 3.1.1.98]
  ANKRD6 (100444360): ankyrin repeat domain-containing protein 6 [K21435]
  CCN4 (100437908): CCN family member 4 isoform X1 [K22471]
  RSPO2 (100448081): R-spondin 2 [K23097]
  RSPO3 (100451837): R-spondin 3 [K23098]
  RSPO4 (100433882): R-spondin 4 [K23099]
  CBY1 (100452201): protein chibby homolog 1 [K23402]
  CTNND2 (100453786): catenin delta-2 [K23491]
  SMAD3 (100448249): mothers against decapentaplegic homolog 3 isoform X1 [K23605]
  FRZB (100171551): secreted frizzled-related protein 3 [K25481]
  CCDC88C (100438321): protein Daple [K25811]
  APCDD1L (100439821): protein APCDD1 [K25812]
  APCDD1 (100459972): protein APCDD1 [K25812]
  CCAR2 (100457474): cell cycle and apoptosis regulator protein 2 isoform X1 [K25816]
  LZTS2 (100454346): leucine zipper putative tumor suppressor 2 [K26471]
  MCC (100171411): colorectal mutant cancer protein [K26734]
